L-homocysteine biosynthesis in Haloferax mucosum ATCC BAA-1512

Class: Amino-acid biosynthesis. Proteins placed by automatic annotation (unreviewed entries).

Sub-pathway: L-homocysteine from S-adenosyl-L-homocysteine
Step 1 of 1: adenosylhomocysteinase (EC 3.13.2.1). Genes: ahcY (C440_08617, M0IEE6)
  S-adenosyl-L-homocysteine + H2O = L-homocysteine + adenosine [RHEA:21708]
